Lateral root emergence

Organism: Cucumis melo
Source: Plant Reactome R-CML-9675304; GO: lateral root development (GO:0048527)

Inferred computationally, by protein orthology, from the curated rice pathway; names of forms and residue numbers follow that pathway's proteins.

Part of: Lateral root development

Steps:

1. Expression of ARF3
Outputs: LOC103484487
Location: nucleoplasm

Members (1): LOC103484487